Pentose phosphate pathway in Syntrophomonas zehnderi OL-4

Class: Carbohydrate degradation. Proteins placed by automatic annotation (unreviewed entries).

Sub-pathway: D-glyceraldehyde 3-phosphate and beta-D-fructose 6-phosphate from D-ribose 5-phosphate and D-xylulose 5-phosphate (non-oxidative stage)
Step 2 of 3: transaldolase (EC 2.2.1.2). Genes: tal (238, A0A0E4C7I2)
  D-sedoheptulose 7-phosphate + D-glyceraldehyde 3-phosphate = D-erythrose 4-phosphate + beta-D-fructose 6-phosphate [RHEA:17053]
